A KEGG organism pathway
Organism: Halalkalibacter krulwichiae (Prokaryotes > Bacteria > Bacilli > Halalkalibacter)
Derived from the reference map by orthology, which does not show that the pathway is active here.

## Reaction sequence 1
1. Phosphoenolpyruvate + D-Erythrose 4-phosphate => 2-Dehydro-3-deoxy-D-arabino-heptonate 7-phosphate. Phosphoenolpyruvate + D-Erythrose 4-phosphate + H2O <=> 2-Dehydro-3-deoxy-D-arabino-heptonate 7-phosphate + Orthophosphate (R01826, EC 2.5.1.54). Catalysed by 3-deoxy-7-phosphoheptulonate synthase / chorismate mutase: aroF_2 (BkAM31D_18960).
2. 2-Dehydro-3-deoxy-D-arabino-heptonate 7-phosphate => 3-Dehydroquinate. 2-Dehydro-3-deoxy-D-arabino-heptonate 7-phosphate <=> 3-Dehydroquinate + Orthophosphate (R03083, EC 4.2.3.4). Catalysed by 3-dehydroquinate synthase: aroB (BkAM31D_11005).
3. 3-Dehydroquinate <=> 3-Dehydroshikimate. 3-Dehydroquinate <=> 3-Dehydroshikimate + H2O (R03084, EC 4.2.1.10). Catalysed by 3-dehydroquinate dehydratase I: aroD (BkAM31D_15825).
4. 3-Dehydroshikimate <=> Shikimate. Shikimate + NADP+ <=> 3-Dehydroshikimate + NADPH + H+ (R02413, EC 1.1.1.25). Catalysed by shikimate dehydrogenase: aroE (BkAM31D_05150).
5. Shikimate => Shikimate 3-phosphate. ATP + Shikimate <=> ADP + Shikimate 3-phosphate (R02412, EC 2.7.1.71). Catalysed by shikimate kinase: aroK (BkAM31D_15845).
6. Shikimate 3-phosphate <=> 5-O-(1-Carboxyvinyl)-3-phosphoshikimate. Phosphoenolpyruvate + Shikimate 3-phosphate <=> Orthophosphate + 5-O-(1-Carboxyvinyl)-3-phosphoshikimate (R03460, EC 2.5.1.19). Catalysed by 3-phosphoshikimate 1-carboxyvinyltransferase: aroA1 (BkAM31D_11055).
7. 5-O-(1-Carboxyvinyl)-3-phosphoshikimate => Chorismate. 5-O-(1-Carboxyvinyl)-3-phosphoshikimate <=> Chorismate + Orthophosphate (R01714, EC 4.2.3.5). Catalysed by chorismate synthase: aroF_1 (BkAM31D_11000).

## Reaction sequence 2
1. Chorismate => Anthranilate. Chorismate + Ammonia <=> Anthranilate + Pyruvate + H2O (R00985, EC 4.1.3.27). Catalysed by anthranilate synthase component I: trpE (BkAM31D_11015). Alternatively: Chorismate + L-Glutamine <=> Anthranilate + Pyruvate + L-Glutamate (R00986, EC 4.1.3.27). Catalysed by anthranilate synthase component I: trpE.
2. Anthranilate <=> N-(5-Phospho-D-ribosyl)anthranilate. N-(5-Phospho-D-ribosyl)anthranilate + Diphosphate <=> Anthranilate + 5-Phospho-alpha-D-ribose 1-diphosphate (R01073, EC 2.4.2.18). Catalysed by anthranilate phosphoribosyltransferase: trpD (BkAM31D_11020).
3. N-(5-Phospho-D-ribosyl)anthranilate <=> 1-(2-Carboxyphenylamino)-1-deoxy-D-ribulose 5-phosphate (R03509, EC 5.3.1.24). Catalysed by phosphoribosylanthranilate isomerase: trpF (BkAM31D_11030).
4. 1-(2-Carboxyphenylamino)-1-deoxy-D-ribulose 5-phosphate <=> Indoleglycerol phosphate. 1-(2-Carboxyphenylamino)-1-deoxy-D-ribulose 5-phosphate <=> Indoleglycerol phosphate + CO2 + H2O (R03508, EC 4.1.1.48). Catalysed by indole-3-glycerol phosphate synthase: trpC (BkAM31D_11025).
5. Indoleglycerol phosphate <=> L-Tryptophan. L-Serine + Indoleglycerol phosphate <=> L-Tryptophan + D-Glyceraldehyde 3-phosphate + H2O (R02722, EC 4.2.1.20). Catalysed by tryptophan synthase alpha chain: trpA (BkAM31D_11040); tryptophan synthase beta chain: trpB (BkAM31D_11035).

## Reaction sequence 3
1. Chorismate <=> Prephenate (R01715, EC 5.4.99.5). Catalysed by chorismate mutase: aroH (BkAM31D_11010); chorismate mutase: BkAM31D_04605; 3-deoxy-7-phosphoheptulonate synthase / chorismate mutase: aroF_2.
2. Prephenate => Phenylpyruvate. Prephenate <=> Phenylpyruvate + H2O + CO2 (R01373, EC 4.2.1.51). Catalysed by prephenate dehydratase: pheA (BkAM31D_04610).
3. Phenylpyruvate <=> L-Phenylalanine. L-Phenylalanine + 2-Oxoglutarate <=> Phenylpyruvate + L-Glutamate (R00694, EC 2.6.1.1, 2.6.1.9). Catalysed by aspartate aminotransferase: BkAM31D_11200; histidinol-phosphate aminotransferase: hisC (BkAM31D_11045).

## Reaction sequence 4
1. Chorismate <=> Prephenate. Reaction R01715 (aroH, BkAM31D_04605, aroF_2), as in step 1 of reaction sequence 3.
2. Prephenate <=> 3-(4-Hydroxyphenyl)pyruvate. Prephenate + NAD+ <=> 3-(4-Hydroxyphenyl)pyruvate + CO2 + NADH + H+ (R01728, EC 1.3.1.12). Catalysed by prephenate dehydrogenase: BkAM31D_11050.
3. 3-(4-Hydroxyphenyl)pyruvate <=> L-Tyrosine. L-Tyrosine + 2-Oxoglutarate <=> 3-(4-Hydroxyphenyl)pyruvate + L-Glutamate (R00734, EC 2.6.1.1, 2.6.1.9). Catalysed by aspartate aminotransferase: BkAM31D_11200; histidinol-phosphate aminotransferase: hisC.

## Further reactions
  L-Arogenate => L-Phenylalanine. L-Arogenate <=> L-Phenylalanine + H2O + CO2 (R00691, EC 4.2.1.51). Catalysed by prephenate dehydratase: pheA.
  Indoleglycerol phosphate <=> Indole. Indoleglycerol phosphate <=> Indole + D-Glyceraldehyde 3-phosphate (R02340, EC 4.2.1.20). Catalysed by tryptophan synthase alpha chain: trpA; tryptophan synthase beta chain: trpB.
  Indole => L-Tryptophan. L-Serine + Indole <=> L-Tryptophan + H2O (R00674, EC 4.2.1.20). Catalysed by tryptophan synthase alpha chain: trpA; tryptophan synthase beta chain: trpB.

Name of this pathway: Phenylalanine, tyrosine and tryptophan biosynthesis - Halalkalibacter krulwichiae
KEGG pathway bkw00400
Class: Metabolism > Amino acid metabolism

## Modules complete in this genome
  Shikimate pathway, phosphoenolpyruvate + erythrose-4P => chorismate (M00022)
